Isoprenoid biosynthesis in Pistricoccus aurantiacus CBA4606

Genome GCF_007954585.1 (Gammaproteobacteria); 10 of 18 orthologous groups present.

- GlpA, Glycerol-3-phosphate dehydrogenase (COG0578; EC 1.1.5.3): FGL86_RS17635 (WP_147185981.1, 559 aa)
- GpsA, Glycerol-3-phosphate dehydrogenase (COG0240; EC 1.1.1.94): FGL86_RS16045 (WP_147185704.1, 364 aa)
- LldD, Isopentenyl-diphosphate delta-isomerase (COG1304; EC 5.3.3.2): FGL86_RS00500 (WP_147182763.1, 358 aa), FGL86_RS06345 (WP_222433802.1, 310 aa)
- Dxr, 1-deoxy-D-xylulose 5-phosphate reductoisomerase (COG0743; EC 1.1.1.267): FGL86_RS06665 (WP_246131751.1, 399 aa)
- IspA, Geranylgeranyl pyrophosphate synthase (COG0142; EC 2.5.1.10): FGL86_RS00495 (WP_147182762.1, 299 aa), FGL86_RS04675 (WP_147183505.1, 298 aa), FGL86_RS06880 (WP_147183883.1, 324 aa)
- IspD, 2-C-methyl-D-erythritol 4-phosphate cytidylyltransferase (COG1211; EC 2.7.7.60): FGL86_RS09435 (WP_147184325.1, 233 aa)
- IspE, 4-diphosphocytidyl-2-C-methyl-D-erythritol 2-phosphate synthase (COG1947; EC 2.7.1.148): FGL86_RS14950 (WP_147185413.1, 289 aa)
- IspF, 2-C-methyl-D-erythritol 2,4-cyclodiphosphate synthase (COG0245; EC 4.6.1.12): FGL86_RS09440 (WP_147186146.1, 164 aa)
- IspG, 4-hydroxy-3-methylbut-2-enyl diphosphate synthase IspG/GcpE (COG0821; EC 1.17.7.1;EC 1.17.7.3): FGL86_RS01080 (WP_147182865.1, 372 aa)
- IspH, 4-Hydroxy-3-methylbut-2-enyl diphosphate reductase IspH (COG0761; EC 1.17.7.4): FGL86_RS06935 (WP_147183892.1, 319 aa)
Not found in this genome: DAK1 (COG2376), GldA (COG0371), PksG (COG3425), HMG1 (COG1257), ERG12 (COG1577), ERG8 (COG3890), MVD1 (COG3407), Idi (COG1443)
